S-adenosyl-L-methionine biosynthesis in Lachnospira eligens ATCC 27750

Class: Amino-acid biosynthesis. Proteins placed by automatic annotation (unreviewed entries).

Sub-pathway: S-adenosyl-L-methionine from L-methionine
Step 1 of 1: methionine adenosyltransferase (EC 2.5.1.6). Genes: metK (EUBELI_00171, C4Z217)
  L-methionine + ATP + H2O = S-adenosyl-L-methionine + phosphate + diphosphate [RHEA:21080]
